# Amino acid metabolism > biosynthesis > aspartate family > aspartate-derived amino acids > isoleucine > acetolactate synthase complex > catalytic subunit

Organism: Setaria italica
Source: MapMan bin assignment (PLAZA 5.0)

Genes assigned to this bin (1):
- Seita.1G169700

Identifier: 4.1.2.2.8.3.1
Parent bin: Amino acid metabolism > biosynthesis > aspartate family > aspartate-derived amino acids > isoleucine > acetolactate synthase complex
